MapMan bin: DNA damage response > homologous recombination repair (HR) > Smc5-Smc6 complex > NSE1-NSE3-NSE4 subcomplex > Kleisin-like bridging component NSE4
Species: Panicum hallii
Database: MapMan bin assignment (PLAZA 5.0)
Identifier: 14.3.6.2.1
Parent bin: DNA damage response > homologous recombination repair (HR) > Smc5-Smc6 complex > NSE1-NSE3-NSE4 subcomplex

Genes assigned to this bin (3):
- Pahal.1G071500
- Pahal.4G081700
- Pahal.6G261500
